# Tyrosine metabolism - Hankyongella ginsenosidimutans
KEGG pathway hgn00350
Organism: Hankyongella ginsenosidimutans (Prokaryotes > Bacteria > Alphaproteobacteria > Hankyongella)
Genes are placed on KEGG's reference pathway by orthology. The organism may not use every step.
Only part of this genome's gene assignments is listed here.
Class: Metabolism > Amino acid metabolism

Reactions:
4-Maleylacetoacetate <=> 4-Fumarylacetoacetate (R03181, EC 5.2.1.2). Catalysed by maleylacetoacetate isomerase: maiA (E6W36_05235).
